L-lysine degradation via saccharopine pathway in Kaistia soli DSM 19436

Class: Amino-acid degradation. Proteins placed by automatic annotation (unreviewed entries).

Sub-pathway: glutaryl-CoA from L-lysine
Step 6 of 6: dihydrolipoyllysine-residue succinyltransferase (EC 2.3.1.61). Genes: SAMN02745157_4926 (A0A1M5N6B1)
  N(6)-[(R)-dihydrolipoyl]-L-lysyl-[protein] + succinyl-CoA = N(6)-[(R)-S(8)-succinyldihydrolipoyl]-L-lysyl-[protein] + CoA [RHEA:15213]
